16bestgem Fucus serratus MALE: folate polyglutamylation
Organism: Fucus serratus
5 reactions and 30 genes.

1. FPGS (FOLYLPOLYGLUTAMATESYNTH-RXN)
   a tetrahydrofolate + L-glutamate + ATP -> a tetrahydrofolate + ADP + phosphate  (cytosol)
   Genes: (F_serratus_M_contig248_7905_1 and F_serratus_M_contig551_15762_1 and F_serratus_M_contig1934_5603_1 and F_serratus_M_contig386_12096_1 and F_serratus_M_contig2070_6364_1 and F_serratus_M_contig162_4116_1 and F_serratus_M_contig3830_12032_1 and F_serratus_M_contig956_20900_1 and F_serratus_M_contig3830_12034_1 and F_serratus_M_contig3044_9877_1 and F_serratus_M_contig3830_12033_1 and F_serratus_M_contig2208_6870_1) or (F_serratus_M_contig338_10822_1) or (F_serratus_M_contig110_958_1) or (F_serratus_M_contig949_20820_1) or (F_serratus_M_contig248_7905_1 and F_serratus_M_contig551_15762_1 and F_serratus_M_contig1934_5603_1 and F_serratus_M_contig386_12096_1 and F_serratus_M_contig2070_6364_1 and F_serratus_M_contig3830_12032_1 and F_serratus_M_contig956_20900_1 and F_serratus_M_contig3044_9877_1 and F_serratus_M_contig3830_12033_1 and F_serratus_M_contig2208_6870_1) or (F_serratus_M_contig1666_4345_1) or (F_serratus_M_contig23_7190_1) or (F_serratus_M_contig2363_7482_1) or (F_serratus_M_contig3830_12034_1 and F_serratus_M_contig162_4116_1) or (F_serratus_M_contig162_4116_1) or (F_serratus_M_contig2366_7501_1) or (F_serratus_M_contig2861_9200_1)

2. Formate:tetrahydrofolate ligase (ADP-forming) (FORMATETHFLIG-RXN)
   a tetrahydrofolate + ATP + formate -> an N10-formyltetrahydrofolate + ADP + phosphate  (cytosol)
   Genes: (F_serratus_M_contig40_12451_1 and F_serratus_M_contig1096_875_1 and F_serratus_M_contig1252_1904_1) or (F_serratus_M_contig453_13758_1) or (F_serratus_M_contig569_16031_1) or (F_serratus_M_contig1096_875_1)

3. FORMYLTHFGLUSYNTH-RXN
   an N10-formyltetrahydrofolate + L-glutamate + ATP -> an N10-formyltetrahydrofolate + ADP + phosphate  (cytosol)
   Genes: (F_serratus_M_contig338_10822_1) or (F_serratus_M_contig248_7905_1 and F_serratus_M_contig551_15762_1 and F_serratus_M_contig1934_5603_1 and F_serratus_M_contig386_12096_1 and F_serratus_M_contig2070_6364_1 and F_serratus_M_contig162_4116_1 and F_serratus_M_contig3830_12032_1 and F_serratus_M_contig956_20900_1 and F_serratus_M_contig3830_12034_1 and F_serratus_M_contig3044_9877_1 and F_serratus_M_contig3830_12033_1 and F_serratus_M_contig2208_6870_1) or (F_serratus_M_contig949_20820_1) or (F_serratus_M_contig110_958_1) or (F_serratus_M_contig23_7190_1) or (F_serratus_M_contig1666_4345_1) or (F_serratus_M_contig2363_7482_1) or (F_serratus_M_contig162_4116_1) or (F_serratus_M_contig248_7905_1 and F_serratus_M_contig551_15762_1 and F_serratus_M_contig1934_5603_1 and F_serratus_M_contig386_12096_1 and F_serratus_M_contig2070_6364_1 and F_serratus_M_contig3830_12032_1 and F_serratus_M_contig956_20900_1 and F_serratus_M_contig3044_9877_1 and F_serratus_M_contig3830_12033_1 and F_serratus_M_contig2208_6870_1) or (F_serratus_M_contig2366_7501_1) or (F_serratus_M_contig3830_12034_1 and F_serratus_M_contig162_4116_1) or (F_serratus_M_contig2861_9200_1)

4. 5,10-Methylenetetrahydrofolate:glycine hydroxymethyltransferase (GLYOHMETRANS-RXN)
   L-serine + a tetrahydrofolate <-> glycine + a 5,10-methylenetetrahydrofolate + H2O  (cytosol)
   Genes: (F_serratus_M_contig12_1544_1) or (F_serratus_M_contig2415_7685_1) or (F_serratus_M_contig848_19859_1) or (F_serratus_M_contig2415_7685_1 and F_serratus_M_contig4766_14293_1 and F_serratus_M_contig2821_9095_1) or (F_serratus_M_contig4766_14293_1 and F_serratus_M_contig2821_9095_1)

5. RXN0-2921
   a 5,10-methylenetetrahydrofolate + L-glutamate + ATP -> a 5,10-methylenetetrahydrofolate + ADP + phosphate  (cytosol)
   Genes: (F_serratus_M_contig23_7190_1) or (F_serratus_M_contig1666_4345_1) or (F_serratus_M_contig2363_7482_1) or (F_serratus_M_contig338_10822_1) or (F_serratus_M_contig248_7905_1 and F_serratus_M_contig551_15762_1 and F_serratus_M_contig1934_5603_1 and F_serratus_M_contig386_12096_1 and F_serratus_M_contig2070_6364_1 and F_serratus_M_contig162_4116_1 and F_serratus_M_contig3830_12032_1 and F_serratus_M_contig956_20900_1 and F_serratus_M_contig3830_12034_1 and F_serratus_M_contig3044_9877_1 and F_serratus_M_contig3830_12033_1 and F_serratus_M_contig2208_6870_1) or (F_serratus_M_contig949_20820_1) or (F_serratus_M_contig110_958_1) or (F_serratus_M_contig3830_12034_1 and F_serratus_M_contig162_4116_1) or (F_serratus_M_contig248_7905_1 and F_serratus_M_contig551_15762_1 and F_serratus_M_contig1934_5603_1 and F_serratus_M_contig386_12096_1 and F_serratus_M_contig2070_6364_1 and F_serratus_M_contig3830_12032_1 and F_serratus_M_contig956_20900_1 and F_serratus_M_contig3044_9877_1 and F_serratus_M_contig3830_12033_1 and F_serratus_M_contig2208_6870_1) or (F_serratus_M_contig2366_7501_1) or (F_serratus_M_contig162_4116_1) or (F_serratus_M_contig2861_9200_1)